A KEGG organism pathway
Organism: Clostridium neonatale (Prokaryotes > Bacteria > Clostridia > Clostridium)
Genes are placed on KEGG's reference pathway by orthology. The organism may not use every step.

[Reactions]
* L-Selenocysteine => L-Alanine + Hydrogen selenide. L-Selenocysteine + Reduced acceptor <=> Hydrogen selenide + L-Alanine + Acceptor (R03599, EC 4.4.1.16). Catalysed by cysteine desulfurase / selenocysteine lyase: sufS (CNEO_2434).
* Selenate => Adenylyl selenate. ATP + Selenate <=> Diphosphate + Adenylyl selenate (R04929, EC 2.7.7.4). Catalysed by bifunctional enzyme CysN/CysC: cysN (CNEO_3243); sulfate adenylyltransferase subunit 2: cysD (CNEO_3244).
* L-Selenocysteine => L-Selenocystathionine. O-Phosphorylhomoserine + L-Selenocysteine <=> L-Selenocystathionine + Orthophosphate (R04944, EC 2.5.1.48). Catalysed by cystathionine gamma-synthase: mccB (CNEO_4407).
* L-Selenocystathionine => Selenohomocysteine. L-Selenocystathionine + H2O <=> Selenohomocysteine + Ammonia + Pyruvate (R04941, EC 4.4.1.13). Catalysed by cysteine-S-conjugate beta-lyase: CNEO_1048, metC (CNEO_4408).
* Selenohomocysteine => L-Selenomethionine. Selenohomocysteine + 5-Methyltetrahydropteroyltri-L-glutamate <=> L-Selenomethionine + Tetrahydropteroyltri-L-glutamate (R09365, EC 2.1.1.13). Catalysed by 5-methyltetrahydrofolate--homocysteine methyltransferase: CNEO_1845; methionine synthase / methylenetetrahydrofolate reductase (NADH): CNEO_2392.
* L-Selenomethionine => Selenomethionyl-tRNA(Met). ATP + L-Selenomethionine + tRNA(Met) <=> AMP + Diphosphate + Selenomethionyl-tRNA(Met) (R04773, EC 6.1.1.10). Catalysed by methionyl-tRNA synthetase: metG (CNEO_0096).
* L-Selenocysteine => L-Selenocystathionine. O-Succinyl-L-homoserine + L-Selenocysteine <=> L-Selenocystathionine + Succinate (R04946, EC 2.5.1.48). Catalysed by cystathionine gamma-synthase: mccB.
* Selenite => Hydrogen selenide. Hydrogen selenide + 3 NADP+ + 3 H2O <=> Selenite + 3 NADPH + 5 H+ (R03596, EC 1.8.1.9). Catalysed by thioredoxin reductase (NADPH): trxB (CNEO_0180), CNEO_1345, trxB (CNEO_3485), ahpF (CNEO_3934).
* Methylselenic acid => Methaneselenol. 2 NADPH + 2 H+ + Methylselenic acid <=> 2 NADP+ + 2 H2O + Methaneselenol (R09372, EC 1.8.1.9). Catalysed by thioredoxin reductase (NADPH): trxB, CNEO_1345, ahpF.

The pathway described above: Selenocompound metabolism - Clostridium neonatale
KEGG pathway cnn00450
Class: Metabolism > Metabolism of other amino acids
